Threonine biosynthesis in Methylomarinovum caldicuralii IT-9

Genome GCF_033126985.1 (Gammaproteobacteria); 2 of 3 orthologous groups present.

- SrkA, Homoserine kinase (COG2334; EC 2.7.1.39): MCIT9_RS02240 (WP_317705808.1, 340 aa)
- ThrC, Threonine synthase (COG0498; EC 4.2.3.1): MCIT9_RS11295 (WP_317704984.1, 356 aa)
Not found in this genome: ThrB (COG0083)
